Organism: Setaria viridis
Source: MapMan bin assignment (PLAZA 5.0)

Genes assigned to this bin (1):
- LOC117850087 (helicase and polymerase-containing protein TEBICHI)

MapMan bin: DNA damage response > DNA repair polymerase activities > DNA polymerase theta (TEB)
Identifier: 14.2.2
Parent bin: DNA damage response > DNA repair polymerase activities
